Organism: Glycine max
Source: MapMan bin assignment (PLAZA 5.0)

Genes assigned to this bin (1):
- LOC100795030 (pentatricopeptide repeat-containing protein At3g14330)

MapMan bin: RNA processing > organelle machinery > RNA modification > C-to-U RNA editing > PPR-type RNA editing factor activities > RNA editing factor (CREF3)
Identifier: 16.11.3.3.4.33
Parent bin: RNA processing > organelle machinery > RNA modification > C-to-U RNA editing > PPR-type RNA editing factor activities
